Phosphatidylethanolamine biosynthesis in Prunella himalayana

Class: Phospholipid metabolism. Proteins placed by automatic annotation (unreviewed entries).

Other members. Genes: Pisd (PRUHIM_R13683, A0A7K5QM17), Pcyt2 (PRUHIM_R06295, A0A7K5QZG2)
